2697499.4 (emmamglass/ProbioticsAndWomensHealth): Aminobenzoate degradation
Organism: Dietzia massiliensis
7 reactions and 11 genes.
The model file names no subsystems; reactions are grouped by the subsystem or pathway that their identifiers have in BiGG, VMH, KEGG or MetaCyc, so a group may be only a fragment of its pathway.
Identifiers like mvq:MYVA_1393 are KEGG genes, often of other species, which seem to stand in for this genome's matching genes.

reaction | equation | compartment | EC | gene rule | PMID
Acylamide aminohydrolase | Benzamide + H2O → Benzoate + NH3 | cytosol | 3.5.1.4 | mvq:MYVA_1393 or dit:C3V38_13565 or lagg:B0E33_10030 or dit:C3V38_01200 or dlu:A6035_03035 or fbt:D770_25305 | -
rxn07627 | Thiobenzamide + NADPH + O2 + H+ ⇌ Thiobenzamide S-oxide + H2O + NADP | cytosol | 1.14.13.- | dit:C3V38_05480 | -
rxn07628 | Thiobenzamide S-oxide + NADPH + O2 + H+ ⇌ Thiobenzamide S,S-dioxide + H2O + NADP | cytosol | 1.14.13.- | dit:C3V38_05480 | -
Benzoyl phosphate phosphohydrolase | Benzoyl phosphate + H2O → Phosphate + H+ + Benzoate | cytosol | 3.6.1.7 | dit:C3V38_15100 | -
vanillin:NAD oxidoreductase | Vanillin + H2O + NAD ⇌ Vanillate + NADH + 2 H+ | cytosol | 1.2.1.67 | phr:C6569_00880 | -
(S)-2-Hydroxy-2-Phenylacetate:Acceptor 2-Oxidoreductase | (S)-Mandelate + FMN ⇌ FMNH2 + Benzoylformate | cytosol | 1.1.99.31 | bhm:D558_0941 | -
rxn07541 | o-Nitrobenzoate + 2 NADPH + 2 H+ ⇌ o-Hydroxylaminobenzoate + H2O + 2 NADP | cytosol | 1.7.1.- | ag:BAF56676 | -